Organism: Tuber borchii. Proteins placed by automatic annotation (unreviewed entries).

Other members. Genes: B9Z19DRAFT_1083858 (A0A2T6ZSU0)

Pathway: N-glycan degradation (glycan metabolism) in Tuber borchii.
